Propanoate degradation in Ramlibacter henchirensis

Class: Organic acid metabolism. Proteins placed by automatic annotation (unreviewed entries).

Member: aconitate hydratase (EC 4.2.1.3); 2-methylisocitrate dehydratase (EC 4.2.1.99). Genes: EZ313_14190 (A0A4Z0BT10)
  citrate = D-threo-isocitrate [RHEA:10336]
  (2S,3R)-3-hydroxybutane-1,2,3-tricarboxylate = 2-methyl-cis-aconitate + H2O [RHEA:17941]
